Pathway: Pinene, camphor and geraniol degradation - Virgibacillus dokdonensis
KEGG pathway vpn00907
Organism: Virgibacillus dokdonensis (Prokaryotes > Bacteria > Bacilli > Virgibacillus)
Projected from a reference pathway through KEGG orthologs, so not all of it need apply to this organism.
Class: Metabolism > Metabolism of terpenoids and polyketides

## Reactions
  3-Hydroxy-3-(4-methylpent-3-en-1-yl)glutaryl-CoA => 7-Methyl-3-oxo-6-octenoyl-CoA. 3-Hydroxy-3-(4-methylpent-3-en-1-yl)glutaryl-CoA <=> 7-Methyl-3-oxo-6-octenoyl-CoA + Acetate (R08090, EC 4.1.3.4). Catalysed by hydroxymethylglutaryl-CoA lyase: yngG (A21D_02581).
  7-Methyl-3-oxo-6-octenoyl-CoA => 5-Methylhex-4-enoyl-CoA. 7-Methyl-3-oxo-6-octenoyl-CoA + CoA <=> 5-Methylhex-4-enoyl-CoA + Acetyl-CoA (R08091, EC 2.3.1.16). Catalysed by acetyl-CoA acyltransferase: fadA (A21D_00059), pcaF_2 (A21D_02480).
  (2E)-5-Methylhexa-2,4-dienoyl-CoA => 3-Hydroxy-5-methylhex-4-enoyl-CoA. (2E)-5-Methylhexa-2,4-dienoyl-CoA + H2O <=> 3-Hydroxy-5-methylhex-4-enoyl-CoA (R08093, EC 4.2.1.17). Catalysed by enoyl-CoA hydratase: echA8_2 (A21D_00384).
  5-Methyl-3-oxo-4-hexenoyl-CoA => 3-Methylcrotonyl-CoA. 5-Methyl-3-oxo-4-hexenoyl-CoA + CoA <=> 3-Methylcrotonyl-CoA + Acetyl-CoA (R08095, EC 2.3.1.16). Catalysed by acetyl-CoA acyltransferase: fadA, pcaF_2.
  cis-2-Methyl-5-isopropylhexa-2,5-dienoyl-CoA => 3-Hydroxy-2,6-dimethyl-5-methylene-heptanoyl-CoA. cis-2-Methyl-5-isopropylhexa-2,5-dienoyl-CoA + H2O <=> 3-Hydroxy-2,6-dimethyl-5-methylene-heptanoyl-CoA (R06411, EC 4.2.1.17). Catalysed by enoyl-CoA hydratase: echA8_2.
  trans-2-Methyl-5-isopropylhexa-2,5-dienoyl-CoA => 3-Hydroxy-2,6-dimethyl-5-methylene-heptanoyl-CoA. trans-2-Methyl-5-isopropylhexa-2,5-dienoyl-CoA + H2O <=> 3-Hydroxy-2,6-dimethyl-5-methylene-heptanoyl-CoA (R06412, EC 4.2.1.17). Catalysed by enoyl-CoA hydratase: echA8_2.
